Organism: Mus musculus
Source: Rat Genome Database disease ontology annotations
Evidence codes: ISO sequence orthology

Genes annotated directly (1):
- Cyp1b1 (cytochrome P450, family 1, subfamily b, polypeptide 1): ISO from OMIM; ISO from ClinVar PMID:10655546

Disease: anterior segment dysgenesis 6
An anterior segment dysgenesis that has material basis in compound heterozygous mutation in the CYP1B1 gene on chromosome 2p22.
Identifier: DOID:0080611
Synonyms: anterior segment dysgenesis 6, multiple subtypes; ASGD6
Parent terms: is a anterior segment dysgenesis
